Thiamine diphosphate biosynthesis in Trichophyton equinum CBS 127.97

Class: Cofactor biosynthesis. Proteins placed by automatic annotation (unreviewed entries).

Sub-pathway: thiamine diphosphate from thiamine
Step 1 of 1: thiamine diphosphokinase (EC 2.7.6.2). Genes: TEQG_08031 (F2Q4N0)
  thiamine + ATP = thiamine diphosphate + AMP + H(+) [RHEA:11576]

Sub-pathway: thiamine phosphate from 4-amino-2-methyl-5-diphosphomethylpyrimidine and 4-methyl-5-(2-phosphoethyl)-thiazole
Step 1 of 1: thiamine phosphate synthase (EC 2.5.1.3); hydroxyethylthiazole kinase (EC 2.7.1.50). Genes: TEQG_01922 (F2PLW6)
  2-[(2R,5Z)-2-carboxy-4-methylthiazol-5(2H)-ylidene]ethyl phosphate + 4-amino-2-methyl-5-(diphosphooxymethyl)pyrimidine + 2 H(+) = thiamine phosphate + CO2 + diphosphate [RHEA:47844]
  4-methyl-5-(2-phosphooxyethyl)-thiazole + 4-amino-2-methyl-5-(diphosphooxymethyl)pyrimidine + H(+) = thiamine phosphate + diphosphate [RHEA:22328]
  2-(2-carboxy-4-methylthiazol-5-yl)ethyl phosphate + 4-amino-2-methyl-5-(diphosphooxymethyl)pyrimidine + 2 H(+) = thiamine phosphate + CO2 + diphosphate [RHEA:47848]
  5-(2-hydroxyethyl)-4-methylthiazole + ATP = 4-methyl-5-(2-phosphooxyethyl)-thiazole + ADP + H(+) [RHEA:24212]

Not placed at a step:
Member. Genes: TEQG_00060 (F2PGI8)
  N(6)-(pyridoxal phosphate)-L-lysyl-[4-amino-5-hydroxymethyl-2-methylpyrimidine phosphate synthase] + L-histidyl-[4-amino-5-hydroxymethyl-2-methylpyrimidine phosphate synthase] + 2 Fe(3+) + 4 H2O = L-lysyl-[4-amino-5-hydroxymethyl-2-methylpyrimidine phosphate synthase] + (2S)-2-amino-5-hydroxy-4-oxopentanoyl-[4-amino-5-hydroxymethyl-2-methylpyrimidine phosphate synthase] + 4-amino-2-methyl-5-(phosphooxymethyl)pyrimidine + 3-oxopropanoate + 2 Fe(2+) + 2 H(+) [RHEA:65756]
